CMP-KDO biosynthesis II (from D-arabinose 5-phosphate)

Organism: Lathyrus sativus
Source: Plant Reactome R-LST-1119532; GO: purine deoxyribonucleotide biosynthetic process (GO:0009153)

Inferred computationally, by protein orthology, from the curated rice pathway; names of forms and residue numbers follow that pathway's proteins.

Parent pathway: Carbohydrate metabolism

Steps (the source gives no order):

(1) 2-dehydro-3-deoxyphosphooctonate aldolase
Equation: D-arabinose 5-phosphate + H2O + PEP => 3-deoxy-D-manno-octulosonate 8-P + Pi
Takes place in: cytosol
Catalyst: gene-LATHSAT_LOCUS11416, 3-deoxy-8-phosphooctulonate synthase activity (EC 2.5.1.55)
Where:
  D-arabinose 5-phosphate = aldehydo-D-arabinose 5-phosphate
  PEP = phosphonatoenolpyruvate
  3-deoxy-D-manno-octulosonate 8-P = 8-phospho-3-deoxy-D-manno-oct-2-ulosonic acid

(2) 3-deoxy-manno-octulosonate cytidylyltransferase
Equation: 3-deoxy-D-manno-octulosonate + CTP => CMP-3-deoxy-D-manno-octulosonate + PPi
Takes place in: cytosol
Catalyst: gene-LATHSAT_LOCUS14887, 3-deoxy-manno-octulosonate cytidylyltransferase activity (EC 2.7.7.38)
Where:
  3-deoxy-D-manno-octulosonate = keto-3-deoxy-D-manno-octulosonic acid
  CMP-3-deoxy-D-manno-octulosonate = CMP-3-deoxy-alpha-D-manno-octulosonic acid

Members (2): gene-LATHSAT_LOCUS11416, gene-LATHSAT_LOCUS14887